One subsystem of AGORA2 Lachnospiraceae nov ERR1022277, a genome-scale metabolic model of Lachnospiraceae nov ERR1022277, version 2.01: 11 reactions and 12 genes.
Reactions are grouped by the subsystem they have in other AGORA2 strains.

1. ATP phosphoribosyltransferase, EC 2.4.2.17
   ATP + 5-Phospho-alpha-D-ribose 1-diphosphate -> Diphosphate + 1-(5-Phosphoribosyl)-ATP  (cytoplasm)
   Genes: ERR1022277.contigs.RAST.CDS.2583 or (ERR1022277.contigs.RAST.CDS.2584 and unknown gene)

2. phosphoribosyl-ATP pyrophosphatase, EC 3.6.1.31
   H2O + 1-(5-Phosphoribosyl)-ATP -> H+ + Diphosphate + 1-(5-Phosphoribosyl)-AMP  (cytoplasm)
   Genes: ERR1022277.contigs.RAST.CDS.2580 and ERR1022277.contigs.RAST.CDS.2580

3. phosphoribosyl-AMP cyclohydrolase, EC 3.5.4.19
   H2O + 1-(5-Phosphoribosyl)-AMP -> 1-(5-Phosphoribosyl)-5-[(5-phosphoribosylamino)methylideneamino]imidazole-4-carboxamide  (cytoplasm)
   Genes: ERR1022277.contigs.RAST.CDS.2580 and ERR1022277.contigs.RAST.CDS.2580

4. 1-(5-phosphoribosyl)-5-[(5-phosphoribosylamino)methylideneamino)imidazole-4-carboxamide isomerase, EC 5.3.1.16
   1-(5-Phosphoribosyl)-5-[(5-phosphoribosylamino)methylideneamino]imidazole-4-carboxamide <-> 5-[(5-phospho-1-deoxyribulos-1-ylamino)methylideneamino]-1-(5-phosphoribosyl)imidazole-4-carboxamide  (cytoplasm)
   Genes: ERR1022277.contigs.RAST.CDS.2580 or ERR1022277.contigs.RAST.CDS.2091

5. Imidazole-glycerol-3-phosphate synthase, EC 2.4.2.-
   L-glutamine + 5-[(5-phospho-1-deoxyribulos-1-ylamino)methylideneamino]-1-(5-phosphoribosyl)imidazole-4-carboxamide -> 5-Amino-1-(5-Phospho-D-ribosyl)imidazole-4-carboxamide + D-erythro-1-(Imidazol-4-yl)glycerol 3-phosphate + L-glutamate + H+  (cytoplasm)
   Genes: ERR1022277.contigs.RAST.CDS.2551 and ERR1022277.contigs.RAST.CDS.2552

6. imidazoleglycerol-phosphate dehydratase, EC 4.2.1.19
   D-erythro-1-(Imidazol-4-yl)glycerol 3-phosphate -> H2O + 3-(Imidazol-4-yl)-2-oxopropyl phosphate  (cytoplasm)
   Genes: ERR1022277.contigs.RAST.CDS.2581

7. Histidinol-phosphate aminotransferase (EC 2.6.1.9)
   2-Oxoglutarate + L-Histidinol phosphate <-> L-glutamate + 3-(Imidazol-4-yl)-2-oxopropyl phosphate  (cytoplasm)
   Genes: ERR1022277.contigs.RAST.CDS.1041 and unknown gene

8. histidinol-phosphatase, EC 3.1.3.15
   H2O + L-Histidinol phosphate -> L-Histidinol + phosphate  (cytoplasm)
   Genes: ERR1022277.contigs.RAST.CDS.607 or ERR1022277.contigs.RAST.CDS.2445

9. L-histidinol:NAD+ oxidoreductase
   L-Histidinol + NAD+ <-> H+ + L-Histidinal + NADH  (cytoplasm)
   Genes: ERR1022277.contigs.RAST.CDS.2582

10. L-histidinal:NAD+ oxidoreductase
   H2O + L-Histidinal + NAD+ -> 2 H+ + L-histidine + NADH  (cytoplasm)
   Genes: ERR1022277.contigs.RAST.CDS.2582

11. Imidazole Acetaldeyde Dehydrogenase, EC 1.2.1.3
   H2O + imidazole-4-acetaldehyde + NAD+ -> 2 H+ + imidazol-4-ylacetate + NADH  (cytoplasm)
   Genes: ERR1022277.contigs.RAST.CDS.1420

Subsystem: Histidine metabolism